Organism: Populus trichocarpa. Proteins placed by automatic annotation (unreviewed entries).

Member: prostaglandin-E synthase (EC 5.3.99.3). Genes: POPTR_005G242500 (B9H508), POPTR_012G046600 (B9I2E3), POPTR_015G038300 (A0A2K1XHN5)
  prostaglandin H2 = prostaglandin E2 [RHEA:12893]
  prostaglandin H2 = (12S)-hydroxy-(5Z,8E,10E)-heptadecatrienoate + malonaldehyde [RHEA:48644]

Pathway: prostaglandin biosynthesis (lipid metabolism) in Populus trichocarpa.
